Tryptophan metabolism - Ktedonosporobacter rubrisoli
KEGG pathway kbs00380
Organism: Ktedonosporobacter rubrisoli (Prokaryotes > Bacteria > Chloroflexota > Ktedonosporobacter)
Genes are placed on KEGG's reference pathway by orthology. The organism may not use every step.
Class: Metabolism > Amino acid metabolism

## Reactions
- L-Tryptophan => L-Formylkynurenine. L-Tryptophan + Oxygen <=> L-Formylkynurenine (R00678, EC 1.13.11.11). Catalysed by tryptophan 2,3-dioxygenase: EPA93_29220, EPA93_13970.
- L-Kynurenine => 3-Hydroxy-L-kynurenine. L-Kynurenine + Oxygen + NADPH + H+ <=> 3-Hydroxy-L-kynurenine + NADP+ + H2O (R01960, EC 1.14.13.9). Catalysed by kynurenine 3-monooxygenase: EPA93_45815.
- 3-Hydroxy-L-kynurenine => 3-Hydroxyanthranilate. 3-Hydroxy-L-kynurenine + H2O <=> 3-Hydroxyanthranilate + L-Alanine (R02668, EC 3.7.1.3). Catalysed by kynureninase: kynU (EPA93_47420).
- 5-Hydroxy-L-tryptophan => Serotonin. 5-Hydroxy-L-tryptophan <=> Serotonin + CO2 (R02701, EC 4.1.1.28). Catalysed by aromatic-L-amino-acid/L-tryptophan decarboxylase: EPA93_30965, EPA93_33925, EPA93_38370, EPA93_12700, EPA93_44025, EPA93_18330.
- L-Tryptophan => Tryptamine. L-Tryptophan <=> Tryptamine + CO2 (R00685, EC 4.1.1.105, 4.1.1.28). Catalysed by aromatic-L-amino-acid/L-tryptophan decarboxylase: EPA93_30965, EPA93_33925, EPA93_38370, EPA93_12700, EPA93_44025, EPA93_18330.
- 3-Hydroxyanthranilate => Cinnavalininate. 2 3-Hydroxyanthranilate + 4 Oxygen <=> Cinnavalininate + 2 Superoxide + 2 Hydrogen peroxide + 2 H+ (R02670, EC 1.11.1.6). Catalysed by catalase: EPA93_01035, EPA93_20465.
- Indole-3-acetaldehyde => Indole-3-acetate. Indole-3-acetaldehyde + NAD+ + H2O <=> Indole-3-acetate + NADH + H+ (R02678, EC 1.2.1.3). Catalysed by aldehyde dehydrogenase (NAD+): EPA93_42655.
- (Indol-3-yl)acetamide => Indole-3-acetate. (Indol-3-yl)acetamide + H2O <=> Indole-3-acetate + Ammonia (R03096, EC 3.5.1.4). Catalysed by amidase: EPA93_13250, EPA93_11800, EPA93_03170, EPA93_39060, EPA93_06650.
- 3-Indoleacetonitrile => Indole-3-acetate. 3-Indoleacetonitrile + 2 H2O <=> Indole-3-acetate + Ammonia (R03093, EC 3.5.5.1). Catalysed by nitrilase: EPA93_39425, EPA93_16070.
- L-Formylkynurenine => Formylanthranilate. L-Formylkynurenine + H2O <=> Formylanthranilate + L-Alanine (R03936, EC 3.7.1.3). Catalysed by kynureninase: kynU.
- L-Kynurenine => Anthranilate. L-Kynurenine + H2O <=> Anthranilate + L-Alanine (R00987, EC 3.7.1.3). Catalysed by kynureninase: kynU.
- 2-Oxoadipate => Glutaryl-CoA. 2-Oxoadipate + CoA + NAD+ <=> Glutaryl-CoA + CO2 + NADH + H+ (R01933, EC 1.2.1.-). Catalysed by dihydrolipoyl dehydrogenase: EPA93_26425, lpdA (EPA93_25320); 2-oxoglutarate dehydrogenase E2 component (dihydrolipoamide succinyltransferase): odhB (EPA93_47380).
- Crotonoyl-CoA => (S)-3-Hydroxybutanoyl-CoA. (S)-3-Hydroxybutanoyl-CoA <=> Crotonoyl-CoA + H2O (R03026, EC 4.2.1.17). Catalysed by enoyl-CoA hydratase: EPA93_30855.
- Acetoacetyl-CoA => Acetyl-CoA. 2 Acetyl-CoA <=> CoA + Acetoacetyl-CoA (R00238, EC 2.3.1.9). Catalysed by acetyl-CoA C-acetyltransferase: EPA93_37515.
- 5-Hydroxykynurenine => 5-Hydroxykynurenamine. 5-Hydroxykynurenamine + CO2 <=> 5-Hydroxykynurenine (R04909, EC 4.1.1.28). Catalysed by aromatic-L-amino-acid/L-tryptophan decarboxylase: EPA93_30965, EPA93_33925, EPA93_38370, EPA93_12700, EPA93_44025, EPA93_18330.
- 5-Hydroxyindoleacetaldehyde => 5-Hydroxyindoleacetate. 5-Hydroxyindoleacetaldehyde + NAD+ + H2O <=> 5-Hydroxyindoleacetate + H+ + NADH (R04903, EC 1.2.1.3). Catalysed by aldehyde dehydrogenase (NAD+): EPA93_42655.
- Melatonin => 6-Hydroxymelatonin. Melatonin + [Reduced NADPH---hemoprotein reductase] + Oxygen <=> 6-Hydroxymelatonin + [Oxidized NADPH---hemoprotein reductase] + H2O (R03629, EC 1.14.14.1). Catalysed by cytochrome P450 / NADPH-cytochrome P450 reductase: EPA93_22135.
